Organism: Homo sapiens
Evidence: text mining, prediction, high-throughput screens or automatic expansion of pathway diagrams; not curated as such by hand

Text-mined or predicted regulation:
EGR1 (Early growth response protein 1) regulates transcription of [this gene product] [ENCODE-proximal, PAZAR, DoRothEA confidence D; PMID 20690147]
Transcription factors without a cited paper, each regulates transcription of [this gene product]: AR, ARID2, BHLHE22, BMAL1, CEBPD, CREB1, CREM, CUX1, ELF1, ERG, ETV1, ETV4, FLI1, FOXK2, GABPA, GRHL2, HBP1, HNF4G, HSF1, KDM5B, KLF1, MAF, MAX, MAZ, MBD1, MBD3, MNT, MXI1, MYB, MYC, MYCN, MYNN, NEUROD1, NFE2L2, NR2F1, NR3C1, PAX8, PGR, POU2F2, PRDM1, RARA, RXRA, STAT5A, STAT5B, TCF12, TFAP2A, TFAP4, TGIF2, THAP1, TP63, YY1, ZBTB11, ZBTB7A, ZEB2, ZHX1, ZHX2, ZKSCAN1, ZNF143, ZNF175, ZNF263, ZNF384 [ReMap, DoRothEA confidence D]; ASCL1, BHLHE40 [JASPAR, ReMap, DoRothEA confidence C]; CEBPA, CTCF, E2F4, ETS1, FOS, FOXA1, FOXP1, GATA3, MITF, RUNX1, VDR [PAZAR, DoRothEA confidence D]; E2F6, ESR2, RELA, SNAI2 [HOCOMOCO, ReMap, DoRothEA confidence C]; ESR1, HNF4A, PRDM14, TFAP2C, TP53 [PAZAR, ReMap, DoRothEA confidence B]; PAX5 [ENCODE-proximal]; SOX2 [HOCOMOCO, PAZAR, DoRothEA confidence C]; SREBF1, USF1 [ARACNe-GTEx, ReMap, DoRothEA confidence C]

Target: CCDC57
Identifier: Q2TAC2
Protein name: Coiled-coil domain-containing protein 57